Coenzyme metabolism > iron-sulfur cluster assembly machinery > plastidial SUF system > transfer phase > scaffold protein (SUF-A)
Coffea canephora, MapMan bin assignment (PLAZA 5.0)

Identifier: 7.11.1.2.1
Parent bin: Coenzyme metabolism > iron-sulfur cluster assembly machinery > plastidial SUF system > transfer phase

Genes assigned to this bin (1):
- Cc07_g16420
